Glycogen biosynthesis in Methanoculleus marisnigri JR1

Class: Glycan biosynthesis. Proteins placed by automatic annotation (unreviewed entries).

Other members. Genes: Memar_1265 (A3CUZ5)
